Organism: Brachyspira intermedia PWS/A. Proteins placed by automatic annotation (unreviewed entries).

Sub-pathway: lipid IV(A) from (3R)-3-hydroxytetradecanoyl-[acyl-carrier-protein] and UDP-N-acetyl-alpha-D-glucosamine
Step 2 of 6: UDP-3-O-acyl-N-acetylglucosamine deacetylase (EC 3.5.1.108). Genes: lpxC (Bint_0589, G0EJU9)
  a UDP-3-O-[(3R)-3-hydroxyacyl]-N-acetyl-alpha-D-glucosamine + H2O = a UDP-3-O-[(3R)-3-hydroxyacyl]-alpha-D-glucosamine + acetate [RHEA:67816]

Pathway: lipid IV(A) biosynthesis (glycolipid biosynthesis) in Brachyspira intermedia PWS/A.
